One subsystem of EMBL GEMs Acidovorax soli DSM 25157, a genome-scale metabolic model of Acidovorax soli DSM 25157: 19 reactions and 17 genes.
The model file names no subsystems; reactions are grouped by the subsystem or pathway that their identifiers have in BiGG, VMH, KEGG or MetaCyc, so a group may be only a fragment of its pathway.

reaction | equation | compartment | EC | gene rule | PMID
3-hydroxyisobutyryl-CoA hydrolase | H2O + (S)-3-Hydroxyisobutyryl-CoA → CoA + H+ + 3-Hydroxy-2-methylpropanoate | cytosol | 3.1.2.4 | - | -
3-hydroxyisobutyrate dehydrogenase | NAD+ + 3-Hydroxy-2-methylpropanoate → H+ + NADH + (S)-Methylmalonate semialdehyde | cytosol | 1.1.1.35 | mmsB | -
Acyl CoA dehydrogenase  isobutyryl CoA | O2 + 2 Isobutyryl-CoA → 2 H2O + 2 2-Methylprop-2-enoyl-CoA | cytosol | 1.3.99.2 | BLW02_RS10880 | -
Dihydroxy-acid dehydratase (2,3-dihydroxy-3-methylbutanoate) | (R)-2,3-Dihydroxy-3-methylbutanoate → 3-Methyl-2-oxobutanoate + H2O | cytosol | 4.2.1.9 | BLW02_RS04455 or ilvD or ilvD | -
2-isopropylmalate synthase | 3-Methyl-2-oxobutanoate + Acetyl-CoA + H2O → 3-Carboxy-3-hydroxy-4-methylpentanoate + CoA + H+ | cytosol | 2.3.3.13 | BLW02_RS00515 | -
2-isopropylmalate hydratase | 2-Isopropylmaleate + H2O ⇌ 3-Carboxy-3-hydroxy-4-methylpentanoate | cytosol | 4.2.1.33 | leuC or (leuD and leuC) or (leuD and leuC) | -
Valine transaminase | 2-Oxoglutarate + L-Valine ⇌ 3-Methyl-2-oxobutanoate + L-Glutamate | cytosol | 2.6.1.6 | BLW02_RS13125 | -
Valine-pyruvate aminotransferase | 3-Methyl-2-oxobutanoate + L-Alanine → Pyruvate + L-Valine | cytosol | 2.6.1.66 | BLW02_RS09490 | -
2-aceto-2-hydroxybutanoate synthase | 2-Oxobutanoate + H+ + Pyruvate → (S)-2-Aceto-2-hydroxybutanoate + CO2 | cytosol | 2.2.1.6 | ilvN and BLW02_RS00495 | -
Ketol-acid reductoisomerase (2-Acetolactate) | (S)-2-Aceto-2-hydroxybutanoate + H+ + NADPH ⇌ (R)-2,3-Dihydroxy-3-methylpentanoate + NADP+ | cytosol | 1.1.1.86 | ilvC | -
Dihydroxy-acid dehydratase (2,3-dihydroxy-3-methylpentanoate) | (R)-2,3-Dihydroxy-3-methylpentanoate → (S)-3-Methyl-2-oxopentanoate + H2O | cytosol | 4.2.1.9 | BLW02_RS04455 or ilvD or ilvD | -
Isoleucine transaminase | 2-Oxoglutarate + L-Isoleucine ⇌ (S)-3-Methyl-2-oxopentanoate + L-Glutamate | cytosol | 2.6.1.42 | BLW02_RS13125 | -
Leucine transaminase (irreversible) | 4-Methyl-2-oxopentanoate + L-Glutamate → 2-Oxoglutarate + L-Leucine | cytosol | 2.6.1.67 | BLW02_RS13125 | -
Acetolactate synthase | H+ + 2 Pyruvate → (S)-2-Acetolactate + CO2 | cytosol | 2.2.1.6 | ilvN and BLW02_RS00495 | -
Ketol-acid reductoisomerase (2,3-dihydroxy-3-methylbutanoate) | (R)-2,3-Dihydroxy-3-methylbutanoate + NADP+ ⇌ (S)-2-Acetolactate + H+ + NADPH | cytosol | 1.1.1.86 | ilvC | -
3-isopropylmalate dehydrogenase | 3-Carboxy-2-hydroxy-4-methylpentanoate + NAD+ → 3-Carboxy-4-methyl-2-oxopentanoate + H+ + NADH | cytosol | 1.1.1.85 | leuB | -
2-Oxo-4-methyl-3-carboxypentanoate decarboxylation | 3-Carboxy-4-methyl-2-oxopentanoate + H+ → 4-Methyl-2-oxopentanoate + CO2 | cytosol | 1.1.1.85 | none (spontaneous) | -
3-isopropylmalate dehydratase | 3-Carboxy-2-hydroxy-4-methylpentanoate ⇌ 2-Isopropylmaleate + H2O | cytosol | 4.2.1.33 | leuC or (leuD and leuC) or (leuD and leuC) | -
L-threonine deaminase | L-Threonine → 2-Oxobutanoate + Ammonium | cytosol | 4.3.1.19 | WP_092696747.1 or BLW02_RS05275 or ilvA or BLW02_RS12850 | -

Genes: ilvN, BLW02_RS00495, BLW02_RS10880, BLW02_RS04455, ilvD, mmsB, BLW02_RS13125, leuB, leuC, leuD, BLW02_RS00515, ilvC, WP_092696747.1, BLW02_RS05275, ilvA, BLW02_RS12850, BLW02_RS09490

Subsystem: Valine, leucine, and isoleucine metabolism